AGORA2 Streptococcus salivarius ERR2221359: Histidine metabolism
Organism: Streptococcus salivarius ERR2221359
10 reactions and 11 genes.

1. ATP phosphoribosyltransferase (ATPPRT), EC 2.4.2.17
   ATP + 5-Phospho-alpha-D-ribose 1-diphosphate → Diphosphate + 1-(5-Phosphoribosyl)-ATP  (cytosol)
   Genes: ERR2221359.contigs.RAST.CDS.1410 or (unknown gene and ERR2221359.contigs.RAST.CDS.1411)

2. phosphoribosyl-ATP pyrophosphatase (PRATPP), EC 3.6.1.31
   Water + 1-(5-Phosphoribosyl)-ATP → proton + Diphosphate + 1-(5-Phosphoribosyl)-AMP  (cytosol)
   Genes: ERR2221359.contigs.RAST.CDS.1403 and ERR2221359.contigs.RAST.CDS.1404

3. phosphoribosyl-AMP cyclohydrolase (PRAMPC), EC 3.5.4.19
   Water + 1-(5-Phosphoribosyl)-AMP → 1-(5-Phosphoribosyl)-5-[(5-phosphoribosylamino)methylideneamino]imidazole-4-carboxamide  (cytosol)
   Genes: ERR2221359.contigs.RAST.CDS.1403 and ERR2221359.contigs.RAST.CDS.1404

4. 1-(5-phosphoribosyl)-5-[(5-phosphoribosylamino)methylideneamino)imidazole-4-carboxamide isomerase (PRMICI), EC 5.3.1.16
   1-(5-Phosphoribosyl)-5-[(5-phosphoribosylamino)methylideneamino]imidazole-4-carboxamide ⇌ 5-[(5-phospho-1-deoxyribulos-1-ylamino)methylideneamino]-1-(5-phosphoribosyl)imidazole-4-carboxamide  (cytosol)
   Genes: ERR2221359.contigs.RAST.CDS.1406

5. Imidazole-glycerol-3-phosphate synthase (IG3PS), EC 2.4.2.-
   L-glutamine + 5-[(5-phospho-1-deoxyribulos-1-ylamino)methylideneamino]-1-(5-phosphoribosyl)imidazole-4-carboxamide → 5-Amino-1-(5-Phospho-D-ribosyl)imidazole-4-carboxamide + D-erythro-1-(Imidazol-4-yl)glycerol 3-phosphate + L-glutamate + proton  (cytosol)
   Genes: ERR2221359.contigs.RAST.CDS.1407 and ERR2221359.contigs.RAST.CDS.1405

6. imidazoleglycerol-phosphate dehydratase (IGPDH), EC 4.2.1.19
   D-erythro-1-(Imidazol-4-yl)glycerol 3-phosphate → Water + 3-(Imidazol-4-yl)-2-oxopropyl phosphate  (cytosol)
   Genes: ERR2221359.contigs.RAST.CDS.1408

7. Histidinol-phosphate aminotransferase (EC 2.6.1.9) (HSTPTr)
   2-Oxoglutarate + L-Histidinol phosphate ⇌ L-glutamate + 3-(Imidazol-4-yl)-2-oxopropyl phosphate  (cytosol)
   Genes: unknown gene and ERR2221359.contigs.RAST.CDS.1412

8. L-histidinol:NAD+ oxidoreductase (HISTDOX)
   L-Histidinol + Nicotinamide adenine dinucleotide ⇌ proton + L-Histidinal + Nicotinamide adenine dinucleotide - reduced  (cytosol)
   Genes: ERR2221359.contigs.RAST.CDS.1409

9. L-histidinal:NAD+ oxidoreductase (HISTLOX)
   Water + L-Histidinal + Nicotinamide adenine dinucleotide → 2 proton + L-histidine + Nicotinamide adenine dinucleotide - reduced  (cytosol)
   Genes: ERR2221359.contigs.RAST.CDS.1409

10. iad[c] amidohydrolase (INHINDH), EC 3.5.1.4
   Water + Indole-3-acetamide → indole-3-acetate + Ammonium  (cytosol)
   Genes: ERR2221359.contigs.RAST.CDS.665